One subsystem of AGORA2 Spirosoma linguale DSM 74, a genome-scale metabolic model of Spirosoma linguale DSM 74, version 2.01: 4 reactions and 4 genes.

- 4-Aminobutanal + H2O + NAD+ => 4-Aminobutanoate + 2 H+ + NADH in the cytosol. Aminobutyraldehyde Dehydrogenase (EC 1.2.1.-, 1.2.1.19, 1.2.1.3), encoded by (g.1845.peg.421 or g.1845.peg.1377) or g.1845.peg.4783.
- 4-Aminobutanal + H2O + NADP+ <=> 4-Aminobutanoate + 2 H+ + NADPH in the cytosol. 4-Aminobutyraldehyde:nad[c]+ oxidoreductase (EC 1.2.1.3), encoded by g.1845.peg.1377 or g.1845.peg.421.
- L-aspartate + H+ => beta-alanine + CO2 in the cytosol. Aspartate 1-Decarboxylase (EC 4.1.1.11, 4.1.1.15), encoded by 504472.7.3462.peg.
- beta-Aminopropion aldehyde + H2O + NAD+ => beta-alanine + 2 H+ + NADH in the cytosol. Beta-Aminopropion Aldehyde:NAD+ Oxidoreductase, encoded by g.1845.peg.421 or g.1845.peg.1377.

Subsystem: Beta-alanine metabolism